# C5-Branched dibasic acid metabolism - Clostridium saccharolyticum WM1
KEGG pathway csh00660
Organism: Clostridium saccharolyticum WM1 (Prokaryotes > Bacteria > Clostridia > Lacrimispora)
The steps and any description are KEGG's general ones. This genome's genes are matched to them by orthology.
Class: Metabolism > Carbohydrate metabolism

[Isoleucine biosynthesis, pyruvate => 2-oxobutanoate (module M00535, partly present)]
(1) Pyruvate => (R)-2-Methylmalate. Reaction R07399. No gene is listed for this step.
(2) (R)-2-Methylmalate <=> 2-Methylmaleate. (R)-2-Methylmalate <=> 2-Methylmaleate + H2O (R03896, EC 4.2.1.35). Catalysed by 3-isopropylmalate/(R)-2-methylmalate dehydratase large subunit: Closa_2204; 3-isopropylmalate/(R)-2-methylmalate dehydratase small subunit: Closa_2203.
(3) 2-Methylmaleate <=> D-erythro-3-Methylmalate. 2-Methylmaleate + H2O <=> D-erythro-3-Methylmalate (R03898, EC 4.2.1.35). Catalysed by 3-isopropylmalate/(R)-2-methylmalate dehydratase large subunit: Closa_2204; 3-isopropylmalate/(R)-2-methylmalate dehydratase small subunit: Closa_2203.
(4) D-erythro-3-Methylmalate <=> 2-Oxobutanoate. 2-Oxobutanoate + CO2 + NADH + H+ <=> D-erythro-3-Methylmalate + NAD+ (R00994, EC 1.1.1.85). Catalysed by 3-isopropylmalate dehydrogenase: Closa_3657.

[Further reactions]
  Pyruvate => (S)-2-Acetolactate. (S)-2-Acetolactate + CO2 <=> 2 Pyruvate (R00226, EC 2.2.1.6). Catalysed by acetolactate synthase I/II/III large subunit: Closa_0571, Closa_3655; acetolactate synthase I/III small subunit: Closa_2207.
